Thiamine diphosphate biosynthesis in Rhodopirellula bahusiensis

Class: Cofactor biosynthesis. Proteins placed by automatic annotation (unreviewed entries).

Sub-pathway: thiamine phosphate from 4-amino-2-methyl-5-diphosphomethylpyrimidine and 4-methyl-5-(2-phosphoethyl)-thiazole
Step 1 of 1: thiamine phosphate synthase (EC 2.5.1.3). Genes: thiE (CEE69_14620, A0A2G1W6N8)
  2-(2-carboxy-4-methylthiazol-5-yl)ethyl phosphate + 4-amino-2-methyl-5-(diphosphooxymethyl)pyrimidine + 2 H(+) = thiamine phosphate + CO2 + diphosphate [RHEA:47848]
  2-[(2R,5Z)-2-carboxy-4-methylthiazol-5(2H)-ylidene]ethyl phosphate + 4-amino-2-methyl-5-(diphosphooxymethyl)pyrimidine + 2 H(+) = thiamine phosphate + CO2 + diphosphate [RHEA:47844]
  4-methyl-5-(2-phosphooxyethyl)-thiazole + 4-amino-2-methyl-5-(diphosphooxymethyl)pyrimidine + H(+) = thiamine phosphate + diphosphate [RHEA:22328]

Sub-pathway: thiamine diphosphate from thiamine phosphate
Step 1 of 1: thiamine-phosphate kinase (EC 2.7.4.16). Genes: thiL (CEE69_19245, A0A2G1W3Z0)
  thiamine phosphate + ATP = thiamine diphosphate + ADP [RHEA:15913]

Not placed at a step:
Member: phosphomethylpyrimidine synthase (EC 4.1.99.17). Genes: thiC (CEE69_07185, A0A2G1WAC1)
  5-amino-1-(5-phospho-beta-D-ribosyl)imidazole + S-adenosyl-L-methionine = 4-amino-2-methyl-5-(phosphooxymethyl)pyrimidine + CO + 5'-deoxyadenosine + formate + L-methionine + 3 H(+) [RHEA:24840]
Member: thiazole synthase (EC 2.8.1.10). Genes: thiG (CEE69_31110, A0A2G1VXE7)
  [ThiS sulfur-carrier protein]-C-terminal-Gly-aminoethanethioate + 2-iminoacetate + 1-deoxy-D-xylulose 5-phosphate = [ThiS sulfur-carrier protein]-C-terminal Gly-Gly + 2-[(2R,5Z)-2-carboxy-4-methylthiazol-5(2H)-ylidene]ethyl phosphate + 2 H2O + H(+) [RHEA:26297]
